Pathway: Caffeine metabolism - Luidia clathrata (European starfish)
KEGG pathway arun00232
Organism: Luidia clathrata (European starfish) (Eukaryotes > Animals > other Deuterostomes > Echinoderms)
The steps and any description are KEGG's general ones. This genome's genes are matched to them by orthology.
Class: Metabolism > Biosynthesis of other secondary metabolites

[Reactions]
  1-Methylxanthine => 1-Methyluric acid. 1-Methylxanthine + H2O + Oxygen <=> 1-Methyluric acid + Hydrogen peroxide (R07942, EC 1.17.3.2). Catalysed by xanthine dehydrogenase/oxidase: 117289013, 117289616, 117304530.
  1,3,7-Trimethyluric acid => 3,6,8-Trimethylallantoin. 1,3,7-Trimethyluric acid + Oxygen + 2 H2O <=> 3,6,8-Trimethylallantoin + CO2 + Hydrogen peroxide (R07981, EC 1.7.3.3). Catalysed by urate oxidase: 117303010, 117303012.
  1,7-Dimethylxanthine => 1,7-Dimethyluric acid. 1,7-Dimethylxanthine + Oxygen + H2O <=> 1,7-Dimethyluric acid + Hydrogen peroxide (R07977, EC 1.17.3.2). Catalysed by xanthine dehydrogenase/oxidase: 117289013, 117289616, 117304530.
  Theobromine => 3,7-Dimethyluric acid. Theobromine + H2O + Oxygen <=> 3,7-Dimethyluric acid + Hydrogen peroxide (R07978, EC 1.17.3.2). Catalysed by xanthine dehydrogenase/oxidase: 117289013, 117289616, 117304530.
  7-Methylxanthine => 7-Methyluric acid. 7-Methylxanthine + Oxygen + H2O <=> 7-Methyluric acid + Hydrogen peroxide (R07979, EC 1.17.3.2). Catalysed by xanthine dehydrogenase/oxidase: 117289013, 117289616, 117304530.
